Fatty acid synthesis in Streptomyces griseoaurantiacus M045
Subsystem of EMBL GEMs Streptomyces griseoaurantiacus M045, a genome-scale metabolic model of Streptomyces griseoaurantiacus M045. It holds 4 reactions and 2 genes.
The model file names no subsystems; reactions are grouped by the subsystem or pathway that their identifiers have in BiGG, VMH, KEGG or MetaCyc, so a group may be only a fragment of its pathway.

reaction | equation | compartment | EC | gene rule | PMID
FASC200ACP: Fatty acid biosynthesis (n-C20:0) | 3 H+ + Malonyl-[acyl-carrier protein] + 2 NADPH + Octadecanoyl-ACP (n-C18:0ACP) => Acyl carrier protein + CO2 + H2O + 2 NADP+ + Eicosanoyl-ACP (n-C20:0) | cytosol | - | - | -
KAS13: B-ketoacyl synthetase (octadecanoate) | Acetyl-CoA + 23 H+ + 8 Malonyl-CoA + 16 NADPH => 8 CO2 + 9 CoA + 7 H2O + 16 NADP+ + Octadecanoate (n-C18:0) | cytosol | 2.3.1.41 | WP_006139194.1 and fabF | -
KAS17: B-ketoacyl synthetase (n-C18:1) | Acetyl-CoA + 22 H+ + 8 Malonyl-CoA + 15 NADPH => 8 CO2 + 9 CoA + 7 H2O + 15 NADP+ + Octadecenoate (n-C18:1) | cytosol | - | WP_006139194.1 and fabF | -
KAS7: B-ketoacyl synthetase (n-C16:1) | Acetyl-CoA + 19 H+ + 7 Malonyl-CoA + 13 NADPH => 7 CO2 + 8 CoA + 6 H2O + Hexadecenoate (n-C16:1) + 13 NADP+ | cytosol | - | WP_006139194.1 and fabF | -

Genes: WP_006139194.1, fabF